Carbohydrate-active enzymes of one genome, by CAZy family (locus or protein name [GenBank protein]).
Glycoside Hydrolases (GH) in 43 proteins; GlycosylTransferases (GT) in 42 proteins; Polysaccharide Lyases (PL) in 3 proteins; Carbohydrate Esterases (CE) in 9 proteins; Auxiliary Activitys (AA) in 1 proteins; Carbohydrate-Binding Modules (CBM) in 19 proteins

GH1 (5): F5K02_11320 [UNE51407.1]; F5K02_19920 [UNE52977.1]; F5K02_20190 (AscB) [UNE53029.1]; F5K02_06595 (LacG) [UNE50525.1]; F5K02_01820 [UNE49666.1]
GH3 (1): F5K02_01065 [UNE49529.1]
GH4 (3): F5K02_04570 [UNE50163.1]; F5K02_19845 [UNE52963.1]; F5K02_15465 [UNE52168.1]
GH5+CBM3 (1): F5K02_10680 [UNE51288.1]
GH11 (1): F5K02_18865 (XynA) [UNE52779.1]
GH13 (3): F5K02_01570 [UNE49618.1]; F5K02_16035 [UNE52250.1]; F5K02_04385 (TreC) [UNE50127.1]
GH13+CBM26 (1): F5K02_01660 [UNE49636.1]
GH16 (1): F5K02_20060 [UNE53004.1]
GH18 (1): F5K02_07455 [UNE50686.1]
GH23 (3): F5K02_09500 [UNE51073.1]; F5K02_11065 [UNE51360.1]; F5K02_06285 [UNE50467.1]
GH26 (1): F5K02_19935 [UNE52980.1]
GH30 (2): F5K02_11315 [UNE51406.1]; F5K02_10700 [UNE51292.1]
GH32 (3): F5K02_17890 [UNE52589.1]; F5K02_19605 [UNE52920.1]; F5K02_20885 [UNE53154.1]
GH43 (2): F5K02_20210 [UNE53032.1]; F5K02_14795 [UNE52041.1]
GH43+CBM6 (1): F5K02_10705 [UNE51293.1]
GH43+CBM91 (1): F5K02_10325 [UNE51226.1]
GH46 (1): F5K02_16755 [UNE52384.1]
GH51 (2): F5K02_14645 [UNE52013.1]; F5K02_14750 [UNE52033.1]
GH53 (1): F5K02_06565 [UNE50519.1]
GH68 (1): F5K02_20880 [UNE53153.1]
GH73 (2): F5K02_18440 [UNE52696.1]; F5K02_15930 [UNE52233.1]
GH126 (1): F5K02_02275 [UNE49755.1]
GH171 (1): F5K02_01060 [UNE49528.1]
GHnc (2): F5K02_09470 [UNE51067.1]; F5K02_04585 [UNE50166.1]
GT1 (3): F5K02_11225 [UNE51390.1]; F5K02_03020 [UNE49880.1]; F5K02_06660 [UNE50537.1]
GT2 (15): F5K02_17745 [UNE52567.1]; F5K02_04150 [UNE50082.1]; F5K02_02290 [UNE49758.1]; F5K02_19575 [UNE52914.1]; F5K02_17770 [UNE52572.1]; F5K02_18340 [UNE52676.1]; F5K02_07140 [UNE50628.1]; F5K02_11440 [UNE51427.1]; F5K02_04185 [UNE50089.1]; F5K02_19545 [UNE52908.1]; F5K02_07010 [UNE50602.1]; F5K02_17755 [UNE52569.1]; F5K02_04755 [UNE50199.1]; F5K02_01300 [UNE49570.1]; F5K02_18465 [UNE52701.1]
GT4 (8): F5K02_20825 [UNE53143.1]; F5K02_17775 [UNE52573.1]; F5K02_20810 [UNE53140.1]; F5K02_18420 [UNE52692.1]; F5K02_17765 [UNE52571.1]; F5K02_18335 [UNE52675.1]; F5K02_11995 (BshA) [UNE51526.1]; F5K02_18360 [UNE52680.1]
GT8 (1): F5K02_19790 [UNE52953.1]
GT26 (1): F5K02_18430 [UNE52694.1]
GT28 (2): F5K02_11695 [UNE51470.1]; F5K02_08230 (MurG) [UNE50834.1]
GT51 (4): F5K02_19300 [UNE52864.1]; F5K02_05645 [UNE50349.1]; F5K02_11925 [UNE51512.1]; F5K02_16160 [UNE52273.1]
GT119 (4): F5K02_19640 [UNE52926.1]; F5K02_08225 (SpovE) [UNE50833.1]; F5K02_18820 (FtsW) [UNE52771.1]; F5K02_08035 [UNE50796.1]
GT122 (1): F5K02_17760 [UNE52570.1]
GTnc (3): F5K02_04155 [UNE50083.1]; F5K02_04145 [UNE50081.1]; F5K02_19515 [UNE52902.1]
PL1 (2): F5K02_20175 [UNE53026.1]; F5K02_04235 [UNE50098.1]
PL9 (1): F5K02_18185 [UNE52645.1]
CE4 (5): F5K02_08965 [UNE50977.1]; F5K02_00945 (PdaB) [UNE49518.1]; F5K02_13725 [UNE51853.1]; F5K02_05400 [UNE50304.1]; F5K02_04490 (PdaA) [UNE50148.1]
CE7 (1): F5K02_01735 [UNE49650.1]
CE9 (1): F5K02_18085 (NagA) [UNE52625.1]
CE14 (1): F5K02_12000 (Bshb1) [UNE51527.1]
CEnc (1): F5K02_13790 [UNE51860.1]
AA10 (1): F5K02_10420 [UNE51240.1]
CBM50 (9): F5K02_07450 [UNE50685.1]; F5K02_07445 [UNE50684.1]; F5K02_06905 [UNE50582.1]; F5K02_06970 [UNE50594.1]; F5K02_06770 [UNE50558.1]; F5K02_14415 [UNE51974.1]; F5K02_07590 [UNE53253.1]; F5K02_14275 (SafA) [UNE51947.1]; F5K02_12265 [UNE51579.1]
CBM50+CBM50 (2): F5K02_11095 [UNE51365.1]; F5K02_05295 [UNE50283.1]
CBM50+CBM50+CBM50+CBM50 (1): F5K02_11220 [UNE51389.1]
CBM50+CBM50+CBM50+CBM50+CBM50 (1): F5K02_05270 [UNE50278.1]
CBM50+CBM50+GH18 (2): F5K02_00115 [UNE49380.1]; F5K02_07190 [UNE50638.1]

Together, these records describe Bacillus amyloliquefaciens ZKY01.